Hexose metabolism in Candidatus Pantoea varia

Class: Carbohydrate metabolism. Proteins placed by automatic annotation (unreviewed entries).

Member: aldose 1-epimerase (EC 5.1.3.3). Genes: SAMN05428971_1839 (A0A1I5A0M6)
  alpha-D-glucose = beta-D-glucose [RHEA:10264]
